Tetrahydrofolate biosynthesis in Paracoccus onubensis

Class: Cofactor biosynthesis. Proteins placed by automatic annotation (unreviewed entries).

Sub-pathway: 7,8-dihydrofolate from 2-amino-4-hydroxy-6-hydroxymethyl-7,8-dihydropteridine diphosphate and 4-aminobenzoate
Step 1 of 2: dihydropteroate synthase (EC 2.5.1.15). Genes: folP (D3P04_15200, A0A418SRZ4)
  (7,8-dihydropterin-6-yl)methyl diphosphate + 4-aminobenzoate = 7,8-dihydropteroate + diphosphate [RHEA:19949]
Step 2 of 2: tetrahydrofolate synthase (EC 6.3.2.17); dihydrofolate synthase (EC 6.3.2.12). Genes: D3P04_19410 (A0A418SNN2)
  (6S)-5,6,7,8-tetrahydrofolyl-(gamma-L-Glu)(n) + L-glutamate + ATP = (6S)-5,6,7,8-tetrahydrofolyl-(gamma-L-Glu)(n+1) + ADP + phosphate + H(+) [RHEA:10580]
  7,8-dihydropteroate + L-glutamate + ATP = 7,8-dihydrofolate + ADP + phosphate + H(+) [RHEA:23584]
  (6R)-5,10-methylenetetrahydrofolyl-(gamma-L-Glu)(n) + L-glutamate + ATP = (6R)-5,10-methylenetetrahydrofolyl-(gamma-L-Glu)(n+1) + ADP + phosphate + H(+) [RHEA:51912]
  10-formyltetrahydrofolyl-(gamma-L-Glu)(n) + L-glutamate + ATP = 10-formyltetrahydrofolyl-(gamma-L-Glu)(n+1) + ADP + phosphate + H(+) [RHEA:51904]

Not placed at a step:
Other members. Genes: folK (D3P04_18090, A0A418SPP3)
